GDP-alpha-D-mannose biosynthesis in Urocolius indicus

Class: Nucleotide-sugar biosynthesis. Proteins placed by automatic annotation (unreviewed entries).

Sub-pathway: alpha-D-mannose 1-phosphate from D-fructose 6-phosphate
Step 1 of 2: mannose-6-phosphate isomerase (EC 5.3.1.8). Genes: Mpi (UROIND_R02443, A0A852K668)
  D-mannose 6-phosphate = D-fructose 6-phosphate [RHEA:12356]
Step 2 of 2: phosphomannomutase (EC 5.4.2.8). Genes: Pmm2 (UROIND_R02323, A0A852KK54), Pmm1 (UROIND_R12952, A0A852KSU4)
  alpha-D-mannose 1-phosphate = D-mannose 6-phosphate [RHEA:11140]

Not placed at a step:
Other members. Genes: Gmppba (UROIND_R03269, A0A852L8T6)
